Selenocysteinyl-tRNA(Sec) biosynthesis in Pigmentiphaga aceris

Class: Aminoacyl-tRNA biosynthesis. Proteins placed by automatic annotation (unreviewed entries).

Sub-pathway: L-seryl-tRNA(Sec) from L-serine and tRNA(Sec)
Step 1 of 1: serine--tRNA ligase (EC 6.1.1.11). Genes: serS (FXN63_18015, A0A5C0AYJ5)
  tRNA(Sec) + L-serine + ATP = L-seryl-tRNA(Sec) + AMP + diphosphate + H(+) [RHEA:42580]
  tRNA(Ser) + L-serine + ATP = L-seryl-tRNA(Ser) + AMP + diphosphate + H(+) [RHEA:12292]
